# LOC101500759 targets

Organism: Cicer arietinum
Source: PlantRegMap
Method: promoter scan with the factor's binding motif, no further support

Genes with the motif in their promoter (390):
LOC101488427, LOC101488504, LOC101488539, LOC101488557, LOC101488606, LOC101488617, LOC101489041, LOC101489112, LOC101489204, LOC101489289, LOC101489335, LOC101489340, LOC101489362, LOC101489415, LOC101489524, LOC101489742, LOC101489895, LOC101489914, LOC101490180, LOC101490292, LOC101490295, LOC101490311, LOC101490528, LOC101490530, LOC101490705,
LOC101490712, LOC101490770, LOC101490786, LOC101490788, LOC101490978, LOC101491191, LOC101491233, LOC101491337, LOC101491339, LOC101491487, LOC101491494, LOC101491528, LOC101491549, LOC101491581, LOC101491658, LOC101491788, LOC101491881, LOC101491969, LOC101492065, LOC101492105, LOC101492122, LOC101492138, LOC101492345, LOC101492393, LOC101492711,
LOC101492862, LOC101493198, LOC101493279, LOC101493332, LOC101493355, LOC101493444, LOC101493484, LOC101493635, LOC101493646, LOC101493656, LOC101493701, LOC101493780, LOC101494237, LOC101494260, LOC101494280, LOC101494334, LOC101494423, LOC101494546, LOC101494565, LOC101494573, LOC101494612, LOC101494623, LOC101494646, LOC101494730, LOC101494740,
LOC101494845, LOC101494931, LOC101494954, LOC101494969, LOC101494988, LOC101495110, LOC101495304, LOC101495379, LOC101495535, LOC101495675, LOC101495724, LOC101495837, LOC101495858, LOC101495983, LOC101496372, LOC101496613, LOC101496618, LOC101496636, LOC101496953, LOC101497020, LOC101497023, LOC101497088, LOC101497093, LOC101497112, LOC101497219,
LOC101497343, LOC101497384, LOC101497414, LOC101497432, LOC101497451, LOC101497540, LOC101497622, LOC101497762, LOC101497763, LOC101497796, LOC101497840, LOC101497872, LOC101498003, LOC101498097, LOC101498103, LOC101498113, LOC101498342, LOC101498436, LOC101498578, LOC101498694, LOC101498698, LOC101498776, LOC101498888, LOC101498904, LOC101498924,
LOC101498949, LOC101499063, LOC101499081, LOC101499094, LOC101499104, LOC101499112, LOC101499296, LOC101499465, LOC101499534, LOC101499568, LOC101499611, LOC101499802, LOC101499869, LOC101499883, LOC101499945, LOC101499964, LOC101499995, LOC101500204, LOC101500247, LOC101500272, LOC101500441, LOC101500669, LOC101500672, LOC101500705, LOC101500804,
LOC101500810, LOC101500884, LOC101500894, LOC101500990, LOC101501262, LOC101501265, LOC101501326, LOC101501332, LOC101501385, LOC101501391, LOC101501501, LOC101501502, LOC101501606, LOC101501633, LOC101501734, LOC101501744, LOC101501758, LOC101501824, LOC101501866, LOC101502048, LOC101502096, LOC101502107, LOC101502122, LOC101502187, LOC101502188,
LOC101502192, LOC101502450, LOC101502518, LOC101502544, LOC101502871, LOC101502927, LOC101502961, LOC101503023, LOC101503088, LOC101503109, LOC101503143, LOC101503174, LOC101503192, LOC101503352, LOC101503517, LOC101503531, LOC101503576, LOC101503705, LOC101504161, LOC101504177, LOC101504181, LOC101504278, LOC101504346, LOC101504391, LOC101504508,
LOC101504601, LOC101504618, LOC101504623, LOC101504662, LOC101504699, LOC101504838, LOC101504918, LOC101505168, LOC101505349, LOC101505528, LOC101505558, LOC101505630, LOC101505673, LOC101505697, LOC101505703, LOC101505715, LOC101505859, LOC101506003, LOC101506036, LOC101506150, LOC101506193, LOC101506481, LOC101506591, LOC101506701, LOC101506728,
LOC101506793, LOC101506844, LOC101506903, LOC101506917, LOC101506923, LOC101506963, LOC101507057, LOC101507064, LOC101507115, LOC101507149, LOC101507186, LOC101507210, LOC101507214, LOC101507239, LOC101507293, LOC101507414, LOC101507568, LOC101507637, LOC101507747, LOC101507854, LOC101507873, LOC101508039, LOC101508041, LOC101508047, LOC101508074,
LOC101508215, LOC101508302, LOC101508321, LOC101508352, LOC101508385, LOC101508388, LOC101508481, LOC101508650, LOC101508655, LOC101508755, LOC101508866, LOC101508901, LOC101508944, LOC101508967, LOC101509084, LOC101509200, LOC101509258, LOC101509294, LOC101509406, LOC101509670, LOC101509728, LOC101509761, LOC101509924, LOC101510048, LOC101510139,
LOC101510144, LOC101510229, LOC101510230, LOC101510298, LOC101510343, LOC101510369, LOC101510377, LOC101510429, LOC101510663, LOC101510694, LOC101510743, LOC101510784, LOC101511095, LOC101511125, LOC101511141, LOC101511179, LOC101511319, LOC101511393, LOC101511421, LOC101511612, LOC101511643, LOC101511646, LOC101511741, LOC101511763, LOC101511847,
LOC101512084, LOC101512152, LOC101512181, LOC101512229, LOC101512278, LOC101512395, LOC101512524, LOC101512533, LOC101512636, LOC101512686, LOC101512764, LOC101512871, LOC101512894, LOC101512904, LOC101513013, LOC101513060, LOC101513081, LOC101513124, LOC101513164, LOC101513309, LOC101513365, LOC101513565, LOC101513860, LOC101514087, LOC101514140,
LOC101514172, LOC101514229, LOC101514438, LOC101514454, LOC101514485, LOC101514506, LOC101514650, LOC101514665, LOC101514701, LOC101514704, LOC101514771, LOC101514779, LOC101514905, LOC101515089, LOC101515133, LOC101515225, LOC101515434, LOC101515615, LOC101515678, LOC101515682, LOC101515722, LOC101515752, LOC101515784, LOC105851078, LOC105851154,
LOC105851156, LOC105851160, LOC105851162, LOC105851188, LOC105851286, LOC105851313, LOC105851533, LOC105851536, LOC105851635, LOC105851712, LOC105851740, LOC105851880, LOC105851917, LOC105851987, LOC105852064, LOC105852076, LOC105852125, LOC105852131, LOC105852342, LOC105852368, LOC105852389, LOC105852394, LOC105852502, LOC105852538, LOC105852565,
LOC105852568, LOC105852569, LOC105852605, LOC105852669, LOC105852682, LOC105852728, LOC105852797, LOC105852890, LOC105852971, LOC105852976, LOC105852978, TRNAA-UGC, TRNAE-UUC, TRNAI-AAU, TRNAK-UUU
